AMP biosynthesis via de novo pathway in Histidinibacterium lentulum

Class: Purine metabolism. Proteins placed by automatic annotation (unreviewed entries).

Sub-pathway: AMP from IMP
Step 1 of 2: adenylosuccinate synthase (EC 6.3.4.4). Genes: purA (EAT49_13670, A0A3N2QYS6)
  IMP + L-aspartate + GTP = N(6)-(1,2-dicarboxyethyl)-AMP + GDP + phosphate + 2 H(+) [RHEA:15753]
Step 2 of 2: adenylosuccinate lyase (EC 4.3.2.2). Genes: EAT49_08475 (A0A3N2R4E8)
  (2S)-2-[5-amino-1-(5-phospho-beta-D-ribosyl)imidazole-4-carboxamido]succinate = 5-amino-1-(5-phospho-beta-D-ribosyl)imidazole-4-carboxamide + fumarate [RHEA:23920]
  N(6)-(1,2-dicarboxyethyl)-AMP = fumarate + AMP [RHEA:16853]
